Cell division > cytokinesis > phragmoplast disassembly > Katanin ATP-dependent microtubule severing complex > catalytic component KTN1
Manihot esculenta, MapMan bin assignment (MapMan store resource 540)

Identifier: 13.4.4.2.1
Parent bin: Cell division > cytokinesis > phragmoplast disassembly > Katanin ATP-dependent microtubule severing complex

Genes assigned to this bin (2):
- LOC110613009 (katanin p60 ATPase-containing subunit A1)
- LOC110626839 (katanin p60 ATPase-containing subunit A1)
